A KEGG organism pathway
Organism: Cyclopterus lumpus (lumpfish) (Eukaryotes > Animals > Fishes > other Teleostei)
Genes are placed on KEGG's reference pathway by orthology. The organism may not use every step.

Reactions
Ammonia => Carbamoyl phosphate. 2 ATP + Ammonia + CO2 + H2O <=> 2 ADP + Orthophosphate + Carbamoyl phosphate (R00149, EC 6.3.4.16). Catalysed by carbamoyl-phosphate synthase (ammonia): cps1 (117750160).
Ammonia => L-Glutamine. ATP + L-Glutamate + Ammonia <=> ADP + Orthophosphate + L-Glutamine (R00253, EC 6.3.1.2). Catalysed by glutamine synthetase: glulb (117729828), 117740875, 117746663.
L-Glutamate <=> Ammonia. L-Glutamate + NAD+ + H2O <=> 2-Oxoglutarate + Ammonia + NADH + H+ (R00243, EC 1.4.1.3). Catalysed by glutamate dehydrogenase (NAD(P)+): 117743710, glud1b (117748559).
L-Glutamate <=> Ammonia. L-Glutamate + NADP+ + H2O <=> 2-Oxoglutarate + Ammonia + NADPH + H+ (R00248, EC 1.4.1.3). Catalysed by glutamate dehydrogenase (NAD(P)+): 117743710, glud1b.
CO2 => HCO3-. HCO3- + H+ <=> CO2 + H2O (R10092, EC 4.2.1.1). Catalysed by carbonic anhydrase: ca12 (117732001), ca5a (117732077), 117733784, 117734158, car15 (117740662), ca14 (117745801), ca8 (117746584), ca7 (117750885); carbonic anhydrase 2: cahz (117746229), 117749383; carbonic anhydrase 4: 117749094, 117749236.

This pathway is Nitrogen metabolism - Cyclopterus lumpus (lumpfish).
KEGG pathway clum00910
Class: Metabolism > Energy metabolism
